RNA processing > messenger ribonucleoparticle (mRNP) export > TREX/THO mRNP trafficking complex > THO subcomplex > component THOC7
Asparagus officinalis, MapMan bin assignment (PLAZA 5.0)

Identifier: 16.10.1.1.6
Parent bin: RNA processing > messenger ribonucleoparticle (mRNP) export > TREX/THO mRNP trafficking complex > THO subcomplex

Genes assigned to this bin (1):
- evm.TU.AsparagusV1_07.2836.V1.1
